Pathway: Vitamin B6 metabolism - Esox lucius (northern pike)
KEGG pathway els00750
Organism: Esox lucius (northern pike) (Eukaryotes > Animals > Fishes > other Teleostei)
The steps and any description are KEGG's general ones. This genome's genes are matched to them by orthology.
Class: Metabolism > Metabolism of cofactors and vitamins

## Reactions
2-Oxo-3-hydroxy-4-phosphobutanoate <=> O-Phospho-4-hydroxy-L-threonine. O-Phospho-4-hydroxy-L-threonine + 2-Oxoglutarate <=> 2-Oxo-3-hydroxy-4-phosphobutanoate + L-Glutamate (R05085, EC 2.6.1.52). Catalysed by phosphoserine aminotransferase: psat1 (105008032).
Pyridoxine phosphate => Pyridoxal phosphate. Pyridoxine phosphate + Oxygen <=> Hydrogen peroxide + Pyridoxal phosphate (R00278, EC 1.4.3.5). Catalysed by pyridoxamine 5'-phosphate oxidase: pnpo (105007302).
Pyridoxal => Pyridoxal phosphate. ATP + Pyridoxal <=> ADP + Pyridoxal phosphate (R00174, EC 2.7.1.35). Catalysed by pyridoxine kinase: 105008768.
Pyridoxal phosphate => Pyridoxal. Pyridoxal phosphate + H2O <=> Pyridoxal + Orthophosphate (R00173, EC 3.1.3.74). Catalysed by pyridoxal phosphatase: pdxp (105008795), 105014280; pyridoxal phosphate phosphatase PHOSPHO2: 105019908.
Pyridoxal => 4-Pyridoxate. Pyridoxal + Oxygen + H2O <=> 4-Pyridoxate + Hydrogen peroxide (R01709, EC 1.2.3.1). Catalysed by aldehyde oxidase: aox6 (105022540).
Pyridoxine <=> Pyridoxal. Pyridoxine + Oxygen <=> Pyridoxal + Hydrogen peroxide (R01711, EC 1.4.3.5). Catalysed by pyridoxamine 5'-phosphate oxidase: pnpo.
Pyridoxine => Pyridoxine phosphate. ATP + Pyridoxine <=> ADP + Pyridoxine phosphate (R01909, EC 2.7.1.35). Catalysed by pyridoxine kinase: 105008768.
Pyridoxine phosphate => Pyridoxine. Pyridoxine + Orthophosphate <=> Pyridoxine phosphate + H2O (R01911, EC 3.1.3.74). Catalysed by pyridoxal phosphatase: pdxp, 105014280; pyridoxal phosphate phosphatase PHOSPHO2: 105019908.
Pyridoxamine phosphate => Pyridoxal phosphate. Pyridoxamine phosphate + H2O + Oxygen <=> Pyridoxal phosphate + Ammonia + Hydrogen peroxide (R00277, EC 1.4.3.5). Catalysed by pyridoxamine 5'-phosphate oxidase: pnpo.
Pyridoxamine <=> Pyridoxal. Pyridoxamine + H2O + Oxygen <=> Pyridoxal + Ammonia + Hydrogen peroxide (R01710, EC 1.4.3.5). Catalysed by pyridoxamine 5'-phosphate oxidase: pnpo.
Pyridoxamine => Pyridoxamine phosphate. ATP + Pyridoxamine <=> ADP + Pyridoxamine phosphate (R02493, EC 2.7.1.35). Catalysed by pyridoxine kinase: 105008768.
Pyridoxamine phosphate => Pyridoxamine. Pyridoxamine + Orthophosphate <=> Pyridoxamine phosphate + H2O (R02494, EC 3.1.3.74). Catalysed by pyridoxal phosphatase: pdxp, 105014280; pyridoxal phosphate phosphatase PHOSPHO2: 105019908.
